MapMan bin: DNA damage response > nucleotide excision repair (NER) > multi-functional TFIIh complex > core module > subunit SSL1
Species: Aegilops tauschii
Database: MapMan bin assignment (PLAZA 5.0)
Identifier: 14.6.3.2.2
Parent bin: DNA damage response > nucleotide excision repair (NER) > multi-functional TFIIh complex > core module

Genes assigned to this bin (1):
- AET2Gv20822100
